A KEGG organism pathway
Organism: Pradoshia sp. D12 (Prokaryotes > Bacteria > Bacilli > Pradoshia)
Genes are placed on KEGG's reference pathway by orthology. The organism may not use every step.

[Reaction sequence 1]
1. 5-Phospho-alpha-D-ribose 1-diphosphate + L-Glutamine => 5-Phosphoribosylamine. 5-Phosphoribosylamine + Diphosphate + L-Glutamate <=> L-Glutamine + 5-Phospho-alpha-D-ribose 1-diphosphate + H2O (R01072, EC 2.4.2.14). Catalysed by amidophosphoribosyltransferase: F7984_01875.
2. 5-Phosphoribosylamine => 5'-Phosphoribosylglycinamide. ATP + 5-Phosphoribosylamine + Glycine <=> ADP + Orthophosphate + 5'-Phosphoribosylglycinamide (R04144, EC 6.3.4.13). Catalysed by phosphoribosylamine---glycine ligase: purD (F7984_01895).
3. 5'-Phosphoribosylglycinamide => 5'-Phosphoribosyl-N-formylglycinamide. 10-Formyltetrahydrofolate + 5'-Phosphoribosylglycinamide <=> Tetrahydrofolate + 5'-Phosphoribosyl-N-formylglycinamide (R04325, EC 2.1.2.2). Catalysed by phosphoribosylglycinamide formyltransferase 1: purN (F7984_01885).
4. 5'-Phosphoribosyl-N-formylglycinamide => 2-(Formamido)-N1-(5'-phosphoribosyl)acetamidine. ATP + 5'-Phosphoribosyl-N-formylglycinamide + L-Glutamine + H2O <=> ADP + Orthophosphate + 2-(Formamido)-N1-(5'-phosphoribosyl)acetamidine + L-Glutamate (R04463, EC 6.3.5.3). Catalysed by phosphoribosylformylglycinamidine synthase subunit PurS: purS (F7984_01860); phosphoribosylformylglycinamidine synthase subunit PurQ / glutaminase: purQ (F7984_01865); phosphoribosylformylglycinamidine synthase subunit PurL: purL (F7984_01870).
5. 2-(Formamido)-N1-(5'-phosphoribosyl)acetamidine => Aminoimidazole ribotide. ATP + 2-(Formamido)-N1-(5'-phosphoribosyl)acetamidine <=> ADP + Orthophosphate + Aminoimidazole ribotide (R04208, EC 6.3.3.1). Catalysed by phosphoribosylformylglycinamidine cyclo-ligase: F7984_01880.
6. Aminoimidazole ribotide => 5-Carboxyamino-1-(5-phospho-D-ribosyl)imidazole. ATP + Aminoimidazole ribotide + HCO3- <=> ADP + Orthophosphate + 5-Carboxyamino-1-(5-phospho-D-ribosyl)imidazole (R07404, EC 6.3.4.18). Catalysed by 5-(carboxyamino)imidazole ribonucleotide synthase: purK (F7984_01845).
7. 5-Carboxyamino-1-(5-phospho-D-ribosyl)imidazole <=> 1-(5-Phospho-D-ribosyl)-5-amino-4-imidazolecarboxylate (R07405, EC 5.4.99.18). Catalysed by 5-(carboxyamino)imidazole ribonucleotide mutase: purE (F7984_01840).
8. 1-(5-Phospho-D-ribosyl)-5-amino-4-imidazolecarboxylate <=> 1-(5'-Phosphoribosyl)-5-amino-4-(N-succinocarboxamide)-imidazole. ATP + 1-(5-Phospho-D-ribosyl)-5-amino-4-imidazolecarboxylate + L-Aspartate <=> ADP + Orthophosphate + 1-(5'-Phosphoribosyl)-5-amino-4-(N-succinocarboxamide)-imidazole (R04591, EC 6.3.2.6). Catalysed by phosphoribosylaminoimidazole-succinocarboxamide synthase: F7984_01855.
9. 1-(5'-Phosphoribosyl)-5-amino-4-(N-succinocarboxamide)-imidazole <=> 1-(5'-Phosphoribosyl)-5-amino-4-imidazolecarboxamide. 1-(5'-Phosphoribosyl)-5-amino-4-(N-succinocarboxamide)-imidazole <=> Fumarate + 1-(5'-Phosphoribosyl)-5-amino-4-imidazolecarboxamide (R04559, EC 4.3.2.2). Catalysed by adenylosuccinate lyase: purB (F7984_01850).
10. 1-(5'-Phosphoribosyl)-5-amino-4-imidazolecarboxamide => 1-(5'-Phosphoribosyl)-5-formamido-4-imidazolecarboxamide. 10-Formyltetrahydrofolate + 1-(5'-Phosphoribosyl)-5-amino-4-imidazolecarboxamide <=> Tetrahydrofolate + 1-(5'-Phosphoribosyl)-5-formamido-4-imidazolecarboxamide (R04560, EC 2.1.2.3). Catalysed by phosphoribosylaminoimidazolecarboxamide formyltransferase / IMP cyclohydrolase: purH (F7984_01890).
11. 1-(5'-Phosphoribosyl)-5-formamido-4-imidazolecarboxamide <=> IMP. IMP + H2O <=> 1-(5'-Phosphoribosyl)-5-formamido-4-imidazolecarboxamide (R01127, EC 3.5.4.10). Catalysed by phosphoribosylaminoimidazolecarboxamide formyltransferase / IMP cyclohydrolase: purH.

[Reaction sequence 2]
1. IMP => Xanthosine 5'-phosphate. IMP + NAD+ + H2O <=> Xanthosine 5'-phosphate + NADH + H+ (R01130, EC 1.1.1.205). Catalysed by IMP dehydrogenase: guaB (F7984_00070).
2. Xanthosine 5'-phosphate => GMP. ATP + Xanthosine 5'-phosphate + Ammonia <=> AMP + Diphosphate + GMP (R01230, EC 6.3.5.2). Catalysed by GMP synthase (glutamine-hydrolysing): guaA (F7984_01760). Alternatively: ATP + Xanthosine 5'-phosphate + L-Glutamine + H2O <=> AMP + Diphosphate + GMP + L-Glutamate (R01231, EC 6.3.5.2). Catalysed by GMP synthase (glutamine-hydrolysing): guaA.
3. GMP <=> GDP. ATP + GMP <=> ADP + GDP (R00332, EC 2.7.4.8). Catalysed by guanylate kinase: F7984_06535.
4. GDP <=> GTP. ATP + GDP <=> ADP + GTP (R00330, EC 2.7.4.6). Catalysed by nucleoside-diphosphate kinase: F7984_11495.

[Reaction sequence 3]
1. IMP => N6-(1,2-Dicarboxyethyl)-AMP. GTP + IMP + L-Aspartate <=> GDP + Orthophosphate + N6-(1,2-Dicarboxyethyl)-AMP (R01135, EC 6.3.4.4). Catalysed by adenylosuccinate synthase: F7984_18755.
2. N6-(1,2-Dicarboxyethyl)-AMP => AMP. N6-(1,2-Dicarboxyethyl)-AMP <=> Fumarate + AMP (R01083, EC 4.3.2.2). Catalysed by adenylosuccinate lyase: purB.
3. AMP <=> ADP. ATP + AMP <=> 2 ADP (R00127, EC 2.7.4.3). Catalysed by adenylate kinase: F7984_00755.
4. ADP <=> ATP. ATP + NDP <=> ADP + Nucleoside triphosphate (R00331, EC 2.7.4.6). Catalysed by nucleoside-diphosphate kinase: F7984_11495.

[Reaction sequence 4]
1. ADP => dADP. dADP + Thioredoxin disulfide + H2O <=> Thioredoxin + ADP (R02017, EC 1.17.4.1). Catalysed by ribonucleoside-diphosphate reductase alpha chain: F7984_09995, F7984_13390; ribonucleoside-diphosphate reductase beta chain: F7984_07360, F7984_09990, F7984_10240.
2. dADP <=> dATP. ATP + dADP <=> ADP + dATP (R01137, EC 2.7.4.6). Catalysed by nucleoside-diphosphate kinase: F7984_11495.
3. New starting compound: GDP => dGDP. dGDP + Thioredoxin disulfide + H2O <=> GDP + Thioredoxin (R02019, EC 1.17.4.1). Catalysed by ribonucleoside-diphosphate reductase alpha chain: F7984_09995, F7984_13390; ribonucleoside-diphosphate reductase beta chain: F7984_07360, F7984_09990, F7984_10240.
4. dGDP <=> dGTP. ATP + dGDP <=> ADP + dGTP (R01857, EC 2.7.4.6). Catalysed by nucleoside-diphosphate kinase: F7984_11495.
5. New starting compound: CDP => dCDP. dCDP + Thioredoxin disulfide + H2O <=> Thioredoxin + CDP (R02024, EC 1.17.4.1). Catalysed by ribonucleoside-diphosphate reductase alpha chain: F7984_09995, F7984_13390; ribonucleoside-diphosphate reductase beta chain: F7984_07360, F7984_09990, F7984_10240.
6. dCDP => dCTP. ATP + dCDP <=> ADP + dCTP (R02326, EC 2.7.4.6). Catalysed by nucleoside-diphosphate kinase: F7984_11495.
7. New starting compound: UDP => dUDP. dUDP + Thioredoxin disulfide + H2O <=> Thioredoxin + UDP (R02018, EC 1.17.4.1). Catalysed by ribonucleoside-diphosphate reductase alpha chain: F7984_09995, F7984_13390; ribonucleoside-diphosphate reductase beta chain: F7984_07360, F7984_09990, F7984_10240.
8. dUDP => dUTP. ATP + dUDP <=> ADP + dUTP (R02331, EC 2.7.4.6). Catalysed by nucleoside-diphosphate kinase: F7984_11495.

[Reaction sequence 5 (genes listed for only part of it)]
1. AMP => IMP. Reaction R00181. No gene is listed for this step.
2. IMP => Inosine. IMP + H2O <=> Inosine + Orthophosphate (R01126, EC 3.1.3.5). Catalysed by 2',3'-cyclic-nucleotide 2'-phosphodiesterase / 3'-nucleotidase / 5'-nucleotidase: F7984_18625.
3. From the substrate of step 1: AMP => Adenosine. AMP + H2O <=> Adenosine + Orthophosphate (R00183, EC 3.1.3.5). Catalysed by 2',3'-cyclic-nucleotide 2'-phosphodiesterase / 3'-nucleotidase / 5'-nucleotidase: F7984_18625.
4. Adenosine => Inosine. Adenosine + H2O <=> Inosine + Ammonia (R01560, EC 3.5.4.4). Catalysed by purine-nucleoside/S-methyl-5'-thioadenosine phosphorylase / adenosine deaminase: pgeF (F7984_06410).
5. Inosine <=> Hypoxanthine. Inosine + Orthophosphate <=> Hypoxanthine + alpha-D-Ribose 1-phosphate (R01863, EC 2.4.2.1). Catalysed by purine-nucleoside phosphorylase: F7984_11850; purine-nucleoside phosphorylase: deoD (F7984_10850); purine-nucleoside/S-methyl-5'-thioadenosine phosphorylase / adenosine deaminase: pgeF.
6. Hypoxanthine => Xanthine. Reaction R01768 or R01769. No gene is listed for this step.
7. Xanthine => Urate. Reaction R02103 or R02107. No gene is listed for this step.

[Reaction sequence 6 (genes listed for only part of it)]
1. GMP => Guanosine. GMP + H2O <=> Guanosine + Orthophosphate (R01227, EC 3.1.3.5). Catalysed by 2',3'-cyclic-nucleotide 2'-phosphodiesterase / 3'-nucleotidase / 5'-nucleotidase: F7984_18625.
2. Guanosine <=> Guanine. Guanosine + Orthophosphate <=> Guanine + alpha-D-Ribose 1-phosphate (R02147, EC 2.4.2.1). Catalysed by purine-nucleoside phosphorylase: F7984_11850; purine-nucleoside phosphorylase: deoD; purine-nucleoside/S-methyl-5'-thioadenosine phosphorylase / adenosine deaminase: pgeF.
3. Guanine => Xanthine. Guanine + H2O <=> Xanthine + Ammonia (R01676, EC 3.5.4.3). Catalysed by guanine deaminase: F7984_02630.
4. Xanthine => Urate. Reaction R02103 or R02107. No gene is listed for this step.

[Further reactions]
D-Ribose 5-phosphate => 5-Phospho-alpha-D-ribose 1-diphosphate. ATP + D-Ribose 5-phosphate <=> AMP + 5-Phospho-alpha-D-ribose 1-diphosphate (R01049, EC 2.7.6.1). Catalysed by ribose-phosphate pyrophosphokinase: F7984_00270.
1-(5'-Phosphoribosyl)-5-amino-4-imidazolecarboxamide <=> 5-Amino-4-imidazolecarboxyamide. 1-(5'-Phosphoribosyl)-5-amino-4-imidazolecarboxamide + Diphosphate <=> 5-Amino-4-imidazolecarboxyamide + 5-Phospho-alpha-D-ribose 1-diphosphate (R04378, EC 2.4.2.7). Catalysed by adenine phosphoribosyltransferase: F7984_14225.
Adenine => Hypoxanthine. Adenine + H2O <=> Hypoxanthine + Ammonia (R01244, EC 3.5.4.2). Catalysed by adenine deaminase: F7984_01900, ade (F7984_02130).
Hypoxanthine => IMP. IMP + Diphosphate <=> Hypoxanthine + 5-Phospho-alpha-D-ribose 1-diphosphate (R01132, EC 2.4.2.8). Catalysed by hypoxanthine phosphoribosyltransferase: hpt (F7984_00365).
Adenine <=> Deoxyadenosine. Deoxyadenosine + Orthophosphate <=> Adenine + 2-Deoxy-D-ribose 1-phosphate (R02557, EC 2.4.2.1). Catalysed by purine-nucleoside phosphorylase: F7984_11850; purine-nucleoside phosphorylase: deoD.
Deoxyadenosine => dAMP. ATP + Deoxyadenosine <=> ADP + dAMP (R02089, EC 2.7.1.76). Catalysed by deoxyadenosine/deoxycytidine kinase: F7984_00085.
dAMP <=> dADP. ATP + dAMP <=> ADP + dADP (R01547, EC 2.7.4.3). Catalysed by adenylate kinase: F7984_00755.
dAMP <=> Deoxyadenosine. dAMP + H2O <=> Deoxyadenosine + Orthophosphate (R02088, EC 3.1.3.5). Catalysed by 2',3'-cyclic-nucleotide 2'-phosphodiesterase / 3'-nucleotidase / 5'-nucleotidase: F7984_18625.
Deoxyinosine <=> Hypoxanthine. Deoxyinosine + Orthophosphate <=> Hypoxanthine + 2-Deoxy-D-ribose 1-phosphate (R02748, EC 2.4.2.1). Catalysed by purine-nucleoside phosphorylase: F7984_11850; purine-nucleoside phosphorylase: deoD.
AMP <=> Adenine. AMP + Diphosphate <=> Adenine + 5-Phospho-alpha-D-ribose 1-diphosphate (R00190, EC 2.4.2.7). Catalysed by adenine phosphoribosyltransferase: F7984_14225.
Adenosine <=> Adenine. Adenosine + Orthophosphate <=> Adenine + alpha-D-Ribose 1-phosphate (R01561, EC 2.4.2.1). Catalysed by purine-nucleoside phosphorylase: F7984_11850; purine-nucleoside phosphorylase: deoD; purine-nucleoside/S-methyl-5'-thioadenosine phosphorylase / adenosine deaminase: pgeF.
Xanthine => Xanthosine 5'-phosphate. Xanthosine 5'-phosphate + Diphosphate <=> Xanthine + 5-Phospho-alpha-D-ribose 1-diphosphate (R02142, EC 2.4.2.22, 2.4.2.8). Catalysed by hypoxanthine phosphoribosyltransferase: hpt; xanthine phosphoribosyltransferase: F7984_11215.
Xanthosine 5'-phosphate => Xanthosine. Xanthosine 5'-phosphate + H2O <=> Xanthosine + Orthophosphate (R02719, EC 3.1.3.5). Catalysed by 2',3'-cyclic-nucleotide 2'-phosphodiesterase / 3'-nucleotidase / 5'-nucleotidase: F7984_18625.
Xanthosine <=> Xanthine. Xanthosine + Orthophosphate <=> Xanthine + alpha-D-Ribose 1-phosphate (R02297, EC 2.4.2.1). Catalysed by purine-nucleoside phosphorylase: F7984_11850; purine-nucleoside phosphorylase: deoD.
Carbamoyl phosphate => HCO3- + Ammonia. ATP + Ammonia + HCO3- <=> ADP + Carbamoyl phosphate + H2O (R00150, EC 2.7.2.2). Catalysed by carbamate kinase: arcC (F7984_16565).
Guanine => GMP. GMP + Diphosphate <=> Guanine + 5-Phospho-alpha-D-ribose 1-diphosphate (R01229, EC 2.4.2.22, 2.4.2.8). Catalysed by hypoxanthine phosphoribosyltransferase: hpt; xanthine phosphoribosyltransferase: F7984_11215.
dGTP => dGMP. dGTP + H2O <=> dGMP + Diphosphate (R01855, EC 3.6.1.-). Catalysed by XTP/dITP diphosphohydrolase: F7984_14840.
dGMP <=> Deoxyguanosine. dGMP + H2O <=> Deoxyguanosine + Orthophosphate (R01968, EC 3.1.3.5). Catalysed by 2',3'-cyclic-nucleotide 2'-phosphodiesterase / 3'-nucleotidase / 5'-nucleotidase: F7984_18625.
Deoxyguanosine <=> dGMP. ATP + Deoxyguanosine <=> ADP + dGMP (R01967, EC 2.7.1.113). Catalysed by deoxyguanosine kinase: F7984_00090.
dGMP <=> dGDP. ATP + dGMP <=> ADP + dGDP (R02090, EC 2.7.4.8). Catalysed by guanylate kinase: F7984_06535.
N6-Succino-2-amino-2'-deoxyadenylate => dZMP. N6-Succino-2-amino-2'-deoxyadenylate <=> dZMP + Fumarate (R12851, EC 4.3.2.2). Catalysed by adenylosuccinate lyase: purB.
dZMP => dZDP. dZMP + ATP <=> dZDP + ADP (R12852, EC 2.7.4.8). Catalysed by guanylate kinase: F7984_06535.
dZDP => dZTP. dZDP + ATP <=> dZTP + ADP (R12853, EC 2.7.4.6). Catalysed by nucleoside-diphosphate kinase: F7984_11495.
Deoxyguanosine <=> Guanine. Deoxyguanosine + Orthophosphate <=> Guanine + 2-Deoxy-D-ribose 1-phosphate (R01969, EC 2.4.2.1). Catalysed by purine-nucleoside phosphorylase: F7984_11850; purine-nucleoside phosphorylase: deoD.
GTP => Guanosine 3'-diphosphate 5'-triphosphate. ATP + GTP <=> AMP + Guanosine 3'-diphosphate 5'-triphosphate (R00429, EC 2.7.6.5). Catalysed by GTP diphosphokinase / guanosine-3',5'-bis(diphosphate) 3'-diphosphatase: F7984_14220; GTP pyrophosphokinase: F7984_04980, F7984_10275.
Guanosine 3',5'-bis(diphosphate) <=> GDP. Guanosine 3',5'-bis(diphosphate) + H2O <=> GDP + Diphosphate (R00336, EC 3.1.7.2). Catalysed by GTP diphosphokinase / guanosine-3',5'-bis(diphosphate) 3'-diphosphatase: F7984_14220; guanosine-3',5'-bis(diphosphate) 3'-pyrophosphohydrolase: F7984_08915.
ITP => IDP. ITP + H2O <=> IDP + Orthophosphate (R00719, EC 3.6.1.73). Catalysed by inosine/xanthosine triphosphatase: F7984_15485.
IDP <=> ITP. ATP + IDP <=> ADP + ITP (R00722, EC 2.7.4.6). Catalysed by nucleoside-diphosphate kinase: F7984_11495.
ITP => IMP. ITP + H2O <=> IMP + Diphosphate (R00720, EC 3.6.1.66). Catalysed by XTP/dITP diphosphohydrolase: F7984_14840.
ADP-ribose => D-Ribose 5-phosphate. ADP-ribose + H2O <=> AMP + D-Ribose 5-phosphate (R01054, EC 3.6.1.13, 3.6.1.-). Catalysed by ADP-ribose diphosphatase: F7984_11890.
alpha-D-Ribose 1-phosphate <=> D-Ribose 5-phosphate (R01057, EC 5.4.2.2, 5.4.2.7). Catalysed by phosphoglucomutase: F7984_03505; phosphopentomutase: deoB (F7984_11855).
XTP => Xanthosine 5'-phosphate. XTP + H2O <=> Xanthosine 5'-phosphate + Diphosphate (R02720, EC 3.6.1.66). Catalysed by XTP/dITP diphosphohydrolase: F7984_14840.
dIDP <=> dITP. ATP + dIDP <=> ADP + dITP (R03530, EC 2.7.4.6). Catalysed by nucleoside-diphosphate kinase: F7984_11495.
dITP => 2'-Deoxyinosine 5'-phosphate. dITP + H2O <=> 2'-Deoxyinosine 5'-phosphate + Diphosphate (R03531, EC 3.6.1.66). Catalysed by XTP/dITP diphosphohydrolase: F7984_14840.
2',3'-Cyclic AMP => 3'-AMP. 2',3'-Cyclic AMP + H2O <=> 3'-AMP (R03537, EC 3.1.4.16). Catalysed by 2',3'-cyclic-nucleotide 2'-phosphodiesterase / 3'-nucleotidase / 5'-nucleotidase: F7984_18625; 2',3'-cyclic-nucleotide 2'-phosphodiesterase: F7984_07215.
3'-AMP => Adenosine. 3'-AMP + H2O <=> Adenosine + Orthophosphate (R01562, EC 3.1.3.6). Catalysed by 2',3'-cyclic-nucleotide 2'-phosphodiesterase / 3'-nucleotidase / 5'-nucleotidase: F7984_18625.
2',3'-Cyclic GMP => Guanosine 3'-phosphate. 2',3'-Cyclic GMP + H2O <=> Guanosine 3'-phosphate (R05135, EC 3.1.4.16). Catalysed by 2',3'-cyclic-nucleotide 2'-phosphodiesterase / 3'-nucleotidase / 5'-nucleotidase: F7984_18625; 2',3'-cyclic-nucleotide 2'-phosphodiesterase: F7984_07215.
Guanosine 3'-phosphate => Guanosine. Guanosine 3'-phosphate + H2O <=> Guanosine + Orthophosphate (R02148, EC 3.1.3.6). Catalysed by 2',3'-cyclic-nucleotide 2'-phosphodiesterase / 3'-nucleotidase / 5'-nucleotidase: F7984_18625.

[Other genes on the map]
F7984_16450: bifunctional metallophosphatase/5'-nucleotidase

This pathway is Purine metabolism - Pradoshia sp. D12.
KEGG pathway prd00230
Class: Metabolism > Nucleotide metabolism

[Modules complete in this genome]
De novo purine biosynthesis, PRPP + glutamine => IMP (M00048)
Adenine ribonucleotide biosynthesis, IMP => ADP,ATP (M00049)
Guanine ribonucleotide biosynthesis, IMP => GDP,GTP (M00050)
Deoxyribonucleotide biosynthesis, ADP/GDP/CDP/UDP => dATP/dGTP/dCTP/dUTP (M00053)
PRPP biosynthesis, ribose-5P => PRPP (M00005)
